MapMan bin: External stimuli response > symbiont > symbiosis signalling pathway > CCaMK-IPD3 kinase complex > component IPD3/CYCLOPS
Species: Aquilegia oxysepala
Database: MapMan bin assignment (PLAZA 5.0)
Identifier: 26.10.1.5.2
Parent bin: External stimuli response > symbiont > symbiosis signalling pathway > CCaMK-IPD3 kinase complex

Genes assigned to this bin (1):
- Aqoxy3G02024
